# Lipid metabolism > phytosterol biosynthesis > phytosterol C4-demethylation complex

Organism: Aquilegia oxysepala
Source: MapMan bin assignment (PLAZA 5.0)

Lipid metabolism > phytosterol biosynthesis > phytosterol C4-demethylation complex > methylsterol monooxygenase component SMO1 (3):
Aqoxy5G03942, Aqoxy7G00629, Aqoxy6G02366

Lipid metabolism > phytosterol biosynthesis > phytosterol C4-demethylation complex > methylsterol monooxygenase component SMO2 (1):
Aqoxy1G00849

Lipid metabolism > phytosterol biosynthesis > phytosterol C4-demethylation complex > 3-beta hydroxysteroid dehydrogenase component CSD (2):
Aqoxy5G00695, Aqoxy2G04158

Lipid metabolism > phytosterol biosynthesis > phytosterol C4-demethylation complex > sterone ketoreductase component SKR (2):
Aqoxy2G00560, Aqoxy1G00497

Lipid metabolism > phytosterol biosynthesis > phytosterol C4-demethylation complex > scaffold protein component ERG28 (1):
Aqoxy6G01530

Identifier: 5.5.2
Parent bin: Lipid metabolism > phytosterol biosynthesis
Child terms with annotated genes: Lipid metabolism > phytosterol biosynthesis > phytosterol C4-demethylation complex > methylsterol monooxygenase component SMO1 (3); Lipid metabolism > phytosterol biosynthesis > phytosterol C4-demethylation complex > methylsterol monooxygenase component SMO2 (1); Lipid metabolism > phytosterol biosynthesis > phytosterol C4-demethylation complex > 3-beta hydroxysteroid dehydrogenase component CSD (2); Lipid metabolism > phytosterol biosynthesis > phytosterol C4-demethylation complex > sterone ketoreductase component SKR (2); Lipid metabolism > phytosterol biosynthesis > phytosterol C4-demethylation complex > scaffold protein component ERG28 (1)
